CMP-3-deoxy-D-manno-octulosonate biosynthesis in Ferrimonas balearica DSM 9799

Class: Nucleotide-sugar biosynthesis. Proteins placed by automatic annotation (unreviewed entries).

Sub-pathway: CMP-3-deoxy-D-manno-octulosonate from 3-deoxy-D-manno-octulosonate and CTP
Step 1 of 1: 3-deoxy-manno-octulosonate cytidylyltransferase (EC 2.7.7.38). Genes: kdsB (Fbal_2499, E1SNM8)
  3-deoxy-alpha-D-manno-oct-2-ulosonate + CTP = CMP-3-deoxy-beta-D-manno-octulosonate + diphosphate [RHEA:23448]
